Exopolysaccharide biosynthesis - Rathayibacter tritici
KEGG pathway rtn00543
Organism: Rathayibacter tritici (Prokaryotes > Bacteria > Actinomycetota > Rathayibacter)
Projected from a reference pathway through KEGG orthologs, so not all of it need apply to this organism.
Only part of this genome's gene assignments is listed here.
Class: Metabolism > Glycan biosynthesis and metabolism

[Genes]
* A6122_2387: serine O-acetyltransferase [K00640; EC 2.3.1.30]
* A6122_1728: UDP-N-acetylmuramyl pentapeptide phosphotransferase [K02851; EC 2.7.8.33, 2.7.8.35]
* A6122_0256: hypothetical protein [K13658; EC 2.4.1.251]
* A6122_1742: GDP-mannose--glycolipid 4-beta-D-mannosyltransferase [K13658; EC 2.4.1.251]
* A6122_1745: hypothetical protein [K13665]
